CTP biosynthesis via de novo pathway in Asticcacaulis excentricus CB 48

Class: Pyrimidine metabolism. Proteins placed by automatic annotation (unreviewed entries).

Sub-pathway: UDP from UMP (UMPK route)
Step 1 of 1: UMP kinase (EC 2.7.4.22). Genes: pyrH (Astex_2845, E8RSL2)
  UMP + ATP = UDP + ADP [RHEA:24400]

Sub-pathway: CTP from UDP
Step 2 of 2: CTP synthase (glutamine hydrolyzing) (EC 6.3.4.2). Genes: pyrG (Astex_2895, E8RSR1)
  UTP + L-glutamine + ATP + H2O = CTP + L-glutamate + ADP + phosphate + 2 H(+) [RHEA:26426]
  UTP + NH4(+) + ATP = CTP + ADP + phosphate + 2 H(+) [RHEA:16597]
  L-glutamine + H2O = L-glutamate + NH4(+) [RHEA:15889]
